# Sp_127680_dkhu targets

Organism: Spinacia oleracea
Source: PlantRegMap
Method: promoter scan with the factor's binding motif, no further support

Genes with the motif in their promoter (550):
Sp_098770_mxac, Sp_213111z18095, Sp_179411z8204, Sp_206480_snnm, Sp_061710_yxze, Sp_106050_wzyc, Sp_020780_eawr, Sp_165690_pgjm, Sp_009561z506, Sp_149620_zehc, Sp_139861z5357, Sp_131231z5000, Sp_191021z9698, Sp_149031z5843, Sp_039250_rwod, Sp_004110_xcrg, Sp_150410_fkag, Sp_074170_gezz, Sp_186261z9028, Sp_212331z17930, Sp_156101z6278, Sp_164291z6900, Sp_012080_qfkp, Sp_122991z4677, Sp_193291z9968,
Sp_204001z11679, Sp_026131z1008, Sp_189731z9482, Sp_154841z6134, Sp_208551z14288, Sp_182751z8544, Sp_184920_mqeu, Sp_083250_khdt, Sp_108960_mraz, Sp_081600_zcrw, Sp_057231z2062, Sp_112211z4235, Sp_044980_qdus, Sp_208840_zane, Sp_092391z3294, Sp_051750_shdw, Sp_212361z17939, Sp_107790_doig, Sp_154841z6156, Sp_071600_ifwj, Sp_208591z14563, Sp_215880_qiew, Sp_090441z3185, Sp_081030_azhk, Sp_064010_rigw,
Sp_206260_iixc, Sp_103750_ddtx, Sp_189291z9394, Sp_153031z6045, Sp_082691z2912, Sp_081180_hkei, Sp_002380_ruei, Sp_100751z3640, Sp_068231z2386, Sp_050460_qzcj, Sp_111400_dxdd, Sp_031251z1152, Sp_061241z2182, Sp_131330_pwyu, Sp_143231z5522, Sp_135440_drry, Sp_154930_cdth, Sp_138681z5306, Sp_172540_gfir, Sp_208871z15317, Sp_210301z16926, Sp_208781z15027, Sp_045240_rutg, Sp_198210_drjp, Sp_013101z641,
Sp_164301z6942, Sp_208231z13424, Sp_172620_wpot, Sp_014640_yxce, Sp_060390_jaup, Sp_181560_xpxz, Sp_030151z1114, Sp_096710_mtch, Sp_058010_dwch, Sp_012611z630, Sp_173890_auwq, Sp_025781z994, Sp_151500_qqkn, Sp_208571z14357, Sp_216630_wytj, Sp_158310_zffm, Sp_069011z2409, Sp_177060_nkox, Sp_137100_kqzw, Sp_035920_ydzz, Sp_132891z5062, Sp_126670_qhsw, Sp_093191z3329, Sp_039141z1471, Sp_051190_rgtw,
Sp_100141z3619, Sp_208571z14345, Sp_199831z10946, Sp_128561z4887, Sp_208071z12850, Sp_008681z494, Sp_120481z4586, Sp_078140_ayzn, Sp_027680_mgrd, Sp_128960_yioi, Sp_102480_rmsm, Sp_210271z16902, Sp_127840_zzfs, Sp_092191z3260, Sp_197100_fnhx, Sp_024380_ktrn, Sp_141120_wkyd, Sp_112970_woow, Sp_088880_uogk, Sp_009610_zqpu, Sp_023380_jnpe, Sp_038380_qgwf, Sp_001180_nkdz, Sp_172210_unfm, Sp_149701z5884,
Sp_141190_qjoh, Sp_109361z4061, Sp_208571z14404, Sp_162470_mtzs, Sp_180491z8324, Sp_144220_xoki, Sp_137890_sfku, Sp_081880_ocpx, Sp_198271z10650, Sp_186010_jofh, Sp_144531z5590, Sp_164781z6994, Sp_048070_qnuu, Sp_189500_shtm, Sp_056851z2053, Sp_135770_zcie, Sp_044430_jryo, Sp_128300_onxz, Sp_153840_twpf, Sp_179411z8192, Sp_208381z13790, Sp_093291z3334, Sp_002830_njre, Sp_158811z6502, Sp_118200_poec,
Sp_069890_tdni, Sp_208451z14053, Sp_064871z2299, Sp_098750_niqc, Sp_208541z14244, Sp_189110_zyjn, Sp_190351z9593, Sp_000380_usot, Sp_007400_owzt, Sp_074670_zpku, Sp_177860_mdak, Sp_190020_hmcq, Sp_066251z2338, Sp_091340_jnsp, Sp_002630_fnqz, Sp_182421z8532, Sp_176840_wfhq, Sp_148521z5819, Sp_052680_tmyq, Sp_046000_gmyf, Sp_004171z124, Sp_158180_scxk, Sp_083090_hkne, Sp_042031z1588, Sp_204541z11799,
Sp_175640_homi, Sp_129241z4917, Sp_201660_nswe, Sp_090491z3188, Sp_205911z11985, Sp_076870_ttmy, Sp_130081z4949, Sp_189731z9483, Sp_113731z4317, Sp_180321z8314, Sp_131810_zpsx, Sp_018091z787, Sp_079400_kktc, Sp_132200_zgwu, Sp_209581z16331, Sp_136490_axur, Sp_139050_mzmp, Sp_038231z1452, Sp_056680_yywt, Sp_136130_uewa, Sp_071680_qcwx, Sp_100141z3618, Sp_018050_nmgn, Sp_164801z7092, Sp_119150_ueiq,
Sp_171651z7642, Sp_002240_izxi, Sp_150210_cxue, Sp_151601z5963, Sp_208191z13134, Sp_108580_oasi, Sp_054100_kkjx, Sp_071210_aukg, Sp_064140_jeuq, Sp_032190_hyih, Sp_032371z1174, Sp_169540_akgo, Sp_170300_mfry, Sp_208821z15244, Sp_186431z9061, Sp_151280_edck, Sp_034161z1272, Sp_207970_mpqz, Sp_129080_kuuo, Sp_085150_odao, Sp_142471z5489, Sp_164510_uayq, Sp_185851z9003, Sp_002271z81, Sp_201941z11141,
Sp_187951z9211, Sp_111021z4152, Sp_209261z16022, Sp_107430_uszh, Sp_081450_kgnx, Sp_134631z5140, Sp_155420_axyi, Sp_190351z9599, Sp_181410_ftfp, Sp_015100_zsgn, Sp_100190_jdem, Sp_205171z11900, Sp_034240_uaii, Sp_095541z3424, Sp_117860_dmfm, Sp_158811z6489, Sp_202921z11378, Sp_047760_jdxq, Sp_193781z10002, Sp_189801z9516, Sp_172811z7737, Sp_016120_unxh, Sp_149790_kiiq, Sp_126270_wqtc, Sp_043520_iijs,
Sp_074500_uxss, Sp_013820_ikzh, Sp_205571z11937, Sp_067560_mmnx, Sp_209091z15739, Sp_198310_secr, Sp_067551z2368, Sp_208881z15344, Sp_033180_hkdm, Sp_068371z2393, Sp_018421z798, Sp_208781z14922, Sp_133320_kghg, Sp_038490_imim, Sp_153130_ofuz, Sp_188791z9324, Sp_054750_hojh, Sp_133981z5117, Sp_119640_pism, Sp_201251z11072, Sp_029680_iiwz, Sp_044080_mpfo, Sp_050830_qpkp, Sp_072220_mxhs, Sp_034420_zcsx,
Sp_000890_fppr, Sp_178420_dqxt, Sp_010071z522, Sp_199601z10921, Sp_083600_yszm, Sp_096020_wsoa, Sp_108320_caqz, Sp_096041z3435, Sp_082191z2900, Sp_208391z13882, Sp_026300_ftrj, Sp_094670_dxcq, Sp_166141z7237, Sp_173001z7754, Sp_118210_htgx, Sp_076860_qwqh, Sp_192441z9808, Sp_174091z7876, Sp_191730_pnay, Sp_100290_wdqx, Sp_208741z14835, Sp_108181z4006, Sp_135191z5161, Sp_090651z3199, Sp_031400_cdyg,
Sp_196410_gjuc, Sp_043440_qkha, Sp_145320_gdsi, Sp_175901z7979, Sp_208071z12865, Sp_154260_edfk, Sp_152450_mrop, Sp_174021z7850, Sp_018021z783, Sp_110970_xgdu, Sp_146900_ughz, Sp_018330_fooj, Sp_167660_afsd, Sp_160241z6591, Sp_184790_jfpp, Sp_179411z8191, Sp_182910_epms, Sp_124291z4705, Sp_176340_yxwm, Sp_002720_ycnh, Sp_034610_qruk, Sp_052170_fixg, Sp_020060_fhfo, Sp_143910_rgsi, Sp_043521z1650,
Sp_054160_ruit, Sp_177700_gooq, Sp_163680_hgmo, Sp_052890_pnjo, Sp_180671z8351, Sp_022330_mnop, Sp_098191z3527, Sp_208871z15336, Sp_115510_ncir, Sp_169661z7440, Sp_183331z8689, Sp_186371z9052, Sp_068211z2384, Sp_211640_xnoi, Sp_053480_mhqw, Sp_124521z4716, Sp_057450_kwxx, Sp_208851z15289, Sp_129970_tnft, Sp_013610_mgid, Sp_163310_sjki, Sp_212200_aeze, Sp_121270_okmi, Sp_086090_yaqk, Sp_113470_raee,
Sp_145561z5643, Sp_209041z15634, Sp_208231z13423, Sp_152480_imzf, Sp_184141z8877, Sp_051140_mozf, Sp_190341z9585, Sp_171550_puwo, Sp_205170_eodn, Sp_126030_uyjs, Sp_209071z15671, Sp_057391z2077, Sp_154841z6157, Sp_210641z17225, Sp_017120_efpt, Sp_209581z16330, Sp_195871z10329, Sp_112810_ngdr, Sp_095360_gihe, Sp_043731z1665, Sp_097230_jqxa, Sp_087011z3087, Sp_015040_ahyf, Sp_155810_mczy, Sp_054010_idwy,
Sp_120330_pqur, Sp_205090_fkri, Sp_097031z3487, Sp_001530_agau, Sp_057691z2090, Sp_199581z10828, Sp_191211z9707, Sp_120270_drth, Sp_160470_gguo, Sp_175630_upjm, Sp_056920_dyhj, Sp_186701z9085, Sp_209261z16012, Sp_028371z1066, Sp_078510_fejs, Sp_208851z15271, Sp_013640_doqo, Sp_145411z5639, Sp_079260_kmfz, Sp_212120_rnkc, Sp_003720_make, Sp_215070_yeeh, Sp_073310_akho, Sp_164801z7097, Sp_004251z135,
Sp_190361z9623, Sp_032931z1186, Sp_199601z10928, Sp_069280_wquq, Sp_058880_sjkq, Sp_069720_rxjt, Sp_097130_kthw, Sp_191481z9731, Sp_123520_tyra, Sp_210990_kcpo, Sp_108340_jxiz, Sp_009200_nhpg, Sp_171361z7576, Sp_142301z5481, Sp_111110_sjwa, Sp_131741z5023, Sp_062110_jzxs, Sp_202280_jxqe, Sp_208801z15111, Sp_006761z417, Sp_201990_hadu, Sp_008540_euad, Sp_053001z1917, Sp_043430_pquk, Sp_060070_kjnj,
Sp_045331z1701, Sp_129790_sdim, Sp_085530_gfeh, Sp_206711z12088, Sp_157341z6345, Sp_127930_wgty, Sp_119801z4563, Sp_140591z5414, Sp_187181z9139, Sp_109251z4055, Sp_208071z12738, Sp_164801z7075, Sp_080850_nrwg, Sp_054660_fxnt, Sp_124870_psse, Sp_212060_wajn, Sp_085800_rqwr, Sp_201721z11124, Sp_164201z6854, Sp_124370_jzwf, Sp_078900_gpnd, Sp_003310_yafd, Sp_021540_gcxp, Sp_201140_jppd, Sp_196351z10357,
Sp_124531z4718, Sp_198981z10713, Sp_158231z6433, Sp_213160_mrqk, Sp_161370_jpud, Sp_183131z8625, Sp_174021z7849, Sp_208191z13136, Sp_133880_nmnw, Sp_175731z7971, Sp_144790_iids, Sp_193931z10046, Sp_009691z508, Sp_142690_ttrh, Sp_061220_fytu, Sp_155561z6205, Sp_181470_znpt, Sp_081210_rnzd, Sp_036940_aroi, Sp_044911z1691, Sp_078811z2733, Sp_151221z5945, Sp_011500_ctpi, Sp_208341z13718, Sp_215991z18563,
Sp_171740_ankf, Sp_045670_uigm, Sp_189220_sffx, Sp_039191z1481, Sp_210661z17242, Sp_191430_xwks, Sp_181290_kwoe, Sp_148770_wsye, Sp_024700_azmj, Sp_158210_ixja, Sp_150820_gjtj, Sp_162720_thmz, Sp_042190_rrwx, Sp_046941z1743, Sp_045090_gksa, Sp_202020_kqsm, Sp_010820_xrjr, Sp_208551z14307, Sp_097600_erjc, Sp_073140_pupn, Sp_197541z10539, Sp_106341z3847, Sp_034770_haes, Sp_179000_umcq, Sp_151300_ckoz,
Sp_013450_tadx, Sp_208871z15318, Sp_175860_dwpn, Sp_190361z9624, Sp_121870_hdrw, Sp_132160_psrc, Sp_153711z6068, Sp_161660_zqgd, Sp_107650_dtsj, Sp_174960_qoze, Sp_208661z14684, Sp_149920_tczp, Sp_204421z11736, Sp_164801z7093, Sp_101740_azug, Sp_036521z1412, Sp_158720_qqyc, Sp_122941z4673, Sp_184121z8854, Sp_091700_omhy, Sp_203500_nkfg, Sp_138980_oiyw, Sp_126850_pwxp, Sp_213061z18092, Sp_034161z1273,
Sp_064700_zhzf, Sp_044530_kwfk, Sp_149621z5877, Sp_130450_ryod, Sp_199371z10783, Sp_081101z2834, Sp_160270_xkmw, Sp_009860_gype, Sp_102470_xrac, Sp_185200_rsec, Sp_098681z3560, Sp_212311z17918, Sp_208921z15367, Sp_208071z12868, Sp_079020_wdcq, Sp_020480_tdpk, Sp_114511z4348, Sp_127680_dkhu, Sp_140911z5429, Sp_163530_soak, Sp_092390_kekm, Sp_149470_atht, Sp_159641z6551, Sp_119400_ujof, Sp_204541z11763
